# Toll and Imd signaling pathway - Ceratosolen solmsi marchali (fig wasp)
KEGG pathway csol04624
Organism: Ceratosolen solmsi marchali (fig wasp) (Eukaryotes > Animals > Insects > Hymenoptera)
The steps and any description are KEGG's general ones. This genome's genes are matched to them by orthology.
Class: Organismal Systems > Immune system

[Interactions and regulation (reference wiring, genes placed by orthology)]
- spz/spz5 activates Toll-6 group (Toll-6, Tollo, Toll-7, 105368861 [TL], 105368889 [TL], 105360500 [TL]).
- Toll-6 group activates Myd88.
- tub binds Myd88 and pll.
- pll activates 105367404 [NFKBIA]/105367662 [NFKBIA] by phosphorylation.
- 105367404 [NFKBIA]/105367662 [NFKBIA] binds 105361198 [REL].
- slmb activates 105367404 [NFKBIA]/105367662 [NFKBIA] by ubiquitination.
- 105361198 [REL] activates 105365471 [DEF].
- Duox activates Hydrogen peroxide.
- lic activates 105363152 [P38] by phosphorylation.
- 105363152 [P38] activates Atf-2 by phosphorylation.
- eff binds Uev1A and Diap2.
- Uev1A binds 105361923 [UBE2N].
- Diap2 binds 105361923 [UBE2N].
- Diap2 binds imd and Dredd (ubiquitination).
- Dredd activates imd.
- imd activates 105366930 [MAP3K7].
- 105366930 [MAP3K7] activates 105368763 [MAP2K7] by phosphorylation.
- 105366930 [MAP3K7] binds Tab2.
- 105368763 [MAP2K7] activates bsk by phosphorylation.
- 105368851 [PIRK] inhibits 105360505 [PGRP-LC] and imd.
- 105360505 [PGRP-LC] activates imd.
- casp inhibits Rel.
- Rel activates 105368851 [PIRK].

[Genes]
- 105360762: uncharacterized protein LOC105360762 [K01446]
- 105361646: peptidoglycan-recognition protein SC2-like [K01446]
- 105361647: peptidoglycan-recognition protein 1-like [K01446]
- spz (105368205): protein spaetzle isoform X1 [K20694]
- spz5 (105363056): uncharacterized protein LOC105363056 [K20694]
- 105368861: protein toll-like [K18809]
- Toll-6 (105362064): slit homolog 1 protein [K18809]
- 105368889: protein toll-like [K18809]
- Tollo (105360501): slit homolog 1 protein [K18809]
- Toll-7 (105361990): slit homolog 3 protein [K18809]
- 105360500: LOW QUALITY PROTEIN: slit homolog 2 protein-like [K18809]
- Myd88 (105368413): myeloid differentiation primary response protein MyD88 [K04729]
- tub (105361279): protein Tube [K04733; EC 2.7.11.1]
- pll (105359643): serine/threonine-protein kinase pelle [K04730; EC 2.7.11.1]
- 105367404: nuclear factor NF-kappa-B p100 subunit-like [K04734]
- 105367662: NF-kappa-B inhibitor cactus-like [K04734]
- 105361198: proto-oncogene c-Rel-like [K09254]
- slmb (105367293): beta-TrCP [K03362]
- 105365471: defensin-like [K20668]
- 105360505: peptidoglycan-recognition protein SC2-like isoform X1 [K24075]
- 105368851: uncharacterized protein LOC105368851 [K20701]
- eff (105364880): ubiquitin-conjugating enzyme E2-17 kDa [K06689; EC 2.3.2.23]
- Diap2 (105359266): baculoviral IAP repeat-containing protein 7-B [K16060]
- Uev1A (105361425): ubiquitin-conjugating enzyme E2 variant 2 isoform X1 [K10704]
- 105361923: ubiquitin-conjugating enzyme E2 N [K10580; EC 2.3.2.23]
- imd (105364473): uncharacterized protein LOC105364473 [K20699]
- Dredd (105360146): caspase-8-like [K04398; EC 3.4.22.61]
- 105366930: LOW QUALITY PROTEIN: mitogen-activated protein kinase kinase kinase 7-like [K04427; EC 2.7.11.25]
- Tab2 (105359972): TGF-beta-activated kinase 1 and MAP3K7-binding protein 2 [K04404]
- lic (105361381): dual specificity mitogen-activated protein kinase kinase 3 isoform X1 [K04432; EC 2.7.12.2]
- 105363152: mitogen-activated protein kinase 14B isoform X1 [K04441; EC 2.7.11.24]
- Atf-2 (105361172): cyclic AMP-dependent transcription factor ATF-2 [K04450]
- Duox (105360056): dual oxidase [K13411; EC 1.6.3.1, 1.11.1.-]
- 105368763: dual specificity mitogen-activated protein kinase kinase 7-like [K04431; EC 2.7.12.2]
- bsk (105368830): stress-activated protein kinase JNK [K04440; EC 2.7.11.24]
- Jra (105368040): transcription factor AP-1 [K04448]
- kay (105366988): transcription factor kayak isoform X1 [K09031]
- 105364030: ankyrin-3-like [K09255]
- Rel (105360447): nuclear factor NF-kappa-B p110 subunit [K02580]
- casp (105366731): FAS-associated factor 1 [K20703]
